Riboflavin/FAD biosynthesis in Histophilus somni 2336

Genome GCF_000019405.1 (Gammaproteobacteria); 7 of 12 orthologous groups present.

- ribA, GTP cyclohydrolase II (COG0807; EC 3.5.4.25): HSM_RS07825 (WP_011609198.1, 216 aa)
- RibD1, Diaminohydroxyphosphoribosylaminopyrimidine deaminase (COG0117; EC 3.5.4.26): HSM_RS07900 (WP_012340674.1, 376 aa)
- RibD2, 5-amino-6-(5-phosphoribosylamino)uracil reductase (COG1985; EC 1.1.1.193): HSM_RS07900 (WP_012340674.1, 376 aa)
- RibB, 3,4-dihydroxy-2-butanone 4-phosphate synthase (COG0108; EC 4.1.99.12): HSM_RS10225 (WP_012341040.1, 214 aa)
- RibE, 6,7-dimethyl-8-ribityllumazine synthase (COG0054; EC 2.5.1.78): HSM_RS06720 (WP_011608983.1, 157 aa)
- RibC, Riboflavin synthase (COG0307; EC 2.5.1.9): HSM_RS06625 (WP_012340440.1, 202 aa)
- RibF1, FAD synthase (COG0196; EC 2.7.7.2): HSM_RS00275 (WP_011608341.1, 314 aa)
Not found in this genome: gch3 (COG2429), ArfB (COG1402), RibCA (COG1731), RifK (COG1339), RibL (COG0615)
